One subsystem of EMBL GEMs Erythrobacter gangjinensis CGMCC1 15024, a genome-scale metabolic model of Erythrobacter gangjinensis CGMCC1 15024: 3 reactions and 4 genes.
The model file names no subsystems; reactions are grouped by the subsystem or pathway that their identifiers have in BiGG, VMH, KEGG or MetaCyc, so a group may be only a fragment of its pathway.

reaction | equation | compartment | EC | gene rule | PMID
Phosphoribosylformylglycinamidine synthase | ATP + N2-Formyl-N1-(5-phospho-D-ribosyl)glycinamide + L-Glutamine + H2O => ADP + 2-(Formamido)-N1-(5-phospho-D-ribosyl)acetamidine + L-Glutamate + 2 H+ + Phosphate | cytosol | 6.3.5.3 | WP_047005662.1 and WP_047006148.1 and WP_047006149.1 | -
Phosphoribosylaminoimidazole synthetase | ATP + 2-(Formamido)-N1-(5-phospho-D-ribosyl)acetamidine => ADP + 5-amino-1-(5-phospho-D-ribosyl)imidazole + H+ + Phosphate | cytosol | 6.3.3.1 | WP_082115645.1 | -
Uricase | 2 H2O + O2 + Urate => Allantoin + CO2 + Hydrogen peroxide | cytosol | 1.7.3.3 | - | -

Subsystem: Nucleotides and nucleic acids